Chlamydomonas reinhardtii: enzymatic reactions outside pathways, EC 1.1

Source: ChlamyCyc

Reactions:
- ubiquinone-6 + sn-glycerol 3-phosphate [in] => ubiquinol-6 + glycerone phosphate [in] (EC 1.1.5.3; RXN0-5258-Yeast)
   enzyme: Glycerol-3-phosphate dehydrogenase, encoded by Cre13.g577450; evidence: computational
- C31-phthiodiolenone A + NADPH + H+ => C31-phthiodiolone A + NADP+ (EC 1.1.1; RXN-17230)
   enzyme: C31-phthiodiolenone A reductase, encoded by Cre06.g277100, Cre16.g678325; evidence: computational
- 2-(glutathion-S-yl)-2-methylbut-3-en-1-ol + H2O + 2 NAD+ <=> 2-(glutathion-S-yl)-2-methylbut-3-enoate + 2 NADH + 3 H+ (EC 1.1.1.398; RXN-17599)
   enzyme: 2-glutathionyl-2-methylbut-3-en-1-ol dehydrogenase, encoded by Cre16.g675450; evidence: computational
- 1-oleoyl-2-lyso-glycerone phosphate + NADPH + H+ => 1-oleoyl-sn-glycerol 3-phosphate + NADP+ (EC 1.1.1.101; RXN-15046)
   enzyme: 1-acyl dihydroxyacetone phosphate reductase, encoded by Cre12.g559350; evidence: computational
- a 3α-hydroxysteroid + NAD(P)+ <=> a 3-oxosteroid + NAD(P)H + H+ (EC 1.1.1.357, 1.1.1.50, 1.1.1.213; RXN-13688)
   enzyme: 3-alpha-hydroxysteroid 3-dehydrogenase, encoded by Cre09.g399200, Cre09.g399000, Cre01.g005400; evidence: computational
- a primary alcohol + NAD+ <=> an aldehyde + NADH + H+ (EC 1.1.1.1; ALCOHOL-DEHYDROG-GENERIC-RXN)
   enzyme: alcohol dehydrogenase, encoded by Cre07.g321700, Cre01.g028600, Cre12.g543400, Cre12.g543350, Cre10.g431550; evidence: computational
- (13E)-(15S)-11-α,15-dihydroxy-9-oxoprost-13-enoate + NADP+ <=> (13E)-11-α-hydroxy-9,15-dioxoprost-13-enoate + NADPH + H+ (EC 1.1.1.197; 1.1.1.197-RXN)
   enzyme: 15-hydroxyprostaglandin dehydrogenase (NADP(+)), encoded by Cre17.g731350; evidence: computational
- perakine + NADPH + H+ => raucaffrinoline + NADP+ (EC 1.1.1.317; RXN-12673)
   enzyme: perakine reductase, encoded by Cre11.g467622; evidence: computational
- C33-phthiodiolenone A + NADPH + H+ => C33-phthiodiolone A + NADP+ (EC 1.1.1; RXN-17231)
   enzyme: C33-phthiodiolenone A reductase, encoded by Cre16.g678325, Cre06.g277100; evidence: computational
- D-glucopyranose + NADP+ <=> D-glucono-1,5-lactone + NADPH + H+ (EC 1.1.1.119, 1.1.1.360; GLUCOSE-1-DEHYDROGENASE-NADP+-RXN)
   enzyme: glucose dehydrogenase, encoded by Cre07.g325725; evidence: computational
- (S)-malate + NAD+ => pyruvate + CO2 + NADH (EC 1.1.1.39; RXN-19748)
   enzyme: (S)-malate dehydrogenase (NAD+, pyruvate-forming), encoded by Cre06.g268750; evidence: computational
- a phenolphthiodiolenone + NADPH + H+ => a phenolphthiodiolone + NADP+ (EC 1.1.1; RXN-17242)
   enzyme: phenolphthiodiolenone A reductase, encoded by Cre06.g277100, Cre16.g678325; evidence: computational
- D-threo-isocitrate + NADP+ <=> 2-oxoglutarate + CO2 + NADPH (EC 1.1.1.42; ISOCITDEH-RXN)
   enzyme: isocitrate dehydrogenase, encoded by Cre04.g214500; evidence: computational
- a secondary alcohol + NAD+ <=> a ketone + NADH + H+ (EC 1.1.1.1; RXN-12448)
   enzyme: alcohol dehydrogenase, encoded by Cre07.g321700, Cre01.g028600, Cre12.g543350, Cre12.g543400, Cre10.g431550; evidence: computational
- (S)-2-hydroxymethylglutarate + NAD+ <=> (S)-2-formylglutarate + NADH + H+ (EC 1.1.1.291; 1.1.1.291-RXN)
   enzyme: 2-(hydroxymethyl)glutarate dehydrogenase, encoded by Cre09.g401997; evidence: computational
- a phthiodiolenone + NADPH + H+ => a phthiodiolone + NADP+ (EC 1.1.1; RXN-17245)
   enzyme: phthiodiolenon reductase, encoded by Cre16.g678325, Cre06.g277100; evidence: computational
- H+ + NADPH + 1-palmitoylglycerone 3-phosphate => NADP+ + 1-palmitoyl-sn-glycerol 3-phosphate (EC 1.1.1.101; ACYLGLYCERONE-PHOSPHATE-REDUCTASE-RXN)
   enzyme: 1-palmitoyl-glycerone 3-phosphate reductase, encoded by Cre12.g559350; evidence: computational
- C36-phenolphthiodiolenone A + NADPH + H+ => C36-phenolphthiodiolone A + NADP+ (EC 1.1.1; RXN-17304)
   enzyme: C36-phenolphthiodiolenone A reductase, encoded by Cre06.g277100, Cre16.g678325; evidence: computational
- oxygen + an (S)-2-hydroxyarboxylate => hydrogen peroxide + a 2-oxo carboxylate (EC 1.1.3.15; S-2-HYDROXY-ACID-OXIDASE-RXN)
   enzyme: (S)-2-hydroxy-acid oxidase, encoded by Cre03.g171300; evidence: computational
- prostaglandin F2α + NADP+ <=> H+ + NADPH + prostaglandin D2 (EC 1.1.1.188; 1.1.1.188-RXN)
   enzyme: Aldo-keto reductase family 1 member C3, encoded by Cre16.g692800, Cre06.g276050; evidence: computational
- aldehydo-D-galacturonate + NADPH + H+ => aldehydo-L-galactonate + NADP+ (EC 1.1.1.365; RXN-11151)
   enzyme: D-galacturonate reductase, encoded by Cre07.g342750; evidence: computational
- an aldehyde + NAD(P)H + H+ => an alcohol + NAD(P)+ (EC 1.1.1.71; ALCOHOL-DEHYDROGENASE-NADP+-RXN)
   enzyme: Alcohol dehydrogenase (NAD(P)(+)), encoded by Cre02.g113652, Cre11.g480650, Cre09.g397400; evidence: computational
- D-gluconate + NADP+ <=> 5-dehydro-D-gluconate + NADPH + H+ (EC 1.1.1; RXN-14367)
   enzyme: 5-dehydro-D-gluconate reductase, encoded by Cre12.g491100; evidence: computational
- a 3β-hydroxy-4α-carboxy-4β-methylsteroid + NAD(P)+ => a 4α-methyl-3-oxosteroid + NAD(P)H + CO2 (EC 1.1.1.170; RXN-20102)
   enzyme: 3-beta-hydroxysteroid-4-alpha-carboxylate 3-dehydrogenase(decarboxylating), encoded by Cre12.g518650, Cre10.g442200, Cre16.g678773, Cre09.g401500; evidence: computational
- a (2R,3R)-dihydroflavonol + NADPH + H+ => a (2R,3S,4S)-leucoanthocyanidin + NADP+ (EC 1.1.1.219; RXN-17678)
   enzyme: dihydroflavonol 4-reductase, encoded by Cre13.g569350; evidence: computational
- pyridoxal + NAD+ <=> 4-pyridoxolactone + NADH + H+ (EC 1.1.1.107; PYRIDOXAL-4-DEHYDROGENASE-RXN)
   enzyme: 3-oxoacyl-[acyl-carrier-protein] reductase, encoded by Cre17.g730700; evidence: computational
- a 3β-hydroxy-4α-carboxysteroid + NAD(P)+ => a 3-oxosteroid + NAD(P)H + CO2 (EC 1.1.1.170; RXN-13926)
   enzyme: 3-beta-hydroxysteroid-4-alpha-carboxylate 3-dehydrogenase(decarboxylating), encoded by Cre10.g442200, Cre12.g518650, Cre16.g678773, Cre09.g401500; evidence: computational
- a sugar alcohol + NAD(P)+ <=> an aldose + NAD(P)H + H+ (EC 1.1.1.21; ALDEHYDE-REDUCTASE-RXN)
   enzyme: Aldehyde reductase, encoded by Cre09.g394658; evidence: computational
- scyllo-inositol + NAD+ <=> scyllo-inosose + NADH + H+ (EC 1.1.1.370; RXN-13779)
   enzyme: scyllo-inositol 2-dehydrogenase (NAD+), encoded by Cre01.g023300; evidence: computational
- D-arabinono-1,4-lactone + oxygen => dehydro-D-arabinono-1,4-lactone + hydrogen peroxide (EC 1.1.3.37; 1.1.3.37-RXN)
   enzyme: D-arabinono-1,4-lactone oxidase, encoded by Cre14.g611650, Cre03.g177600; evidence: computational
- (S)-malate + NADP+ <=> H+ + NADPH + oxaloacetate (EC 1.1.1.82; MALATE-DEHYDROGENASE-NADP+-RXN)
   enzyme: malate dehydrogenase (NADP), encoded by Cre14.g628650, Cre14.g629700, Cre01.g022500, Cre06.g251400, Cre14.g629750, Cre09.g410700; evidence: computational
- D-arabinitol + NADP+ <=> D-xylulose + NADPH + H+ (EC 1.1.1.287; RXN-7971)
   enzyme: D-arabinitol dehydrogenase (NADP(+)), encoded by Cre07.g315750; evidence: computational
- a 3-dehydrosphinganine + NADPH + H+ => a sphinganine + NADP+ (EC 1.1.1.102; RXN-20505)
   enzyme: 3-dehydrosphinganine reductase, encoded by Cre17.g702750; evidence: computational
- 3,4,3',4'-tetradehydroisozeaxanthin + a reduced unknown electron carrier => 4'-hydroxyechinenone + an oxidized unknown electron carrier (EC 1.1.99; RXN-16409)
   enzyme: 3,4,3',4'-tetradehydroisozeaxanthin dehydrogenase, encoded by Cre16.g666050; evidence: computational
- 2 oxidized c-type cytochrome + (R)-lactate => pyruvate + 2 reduced c-type cytochrome + 2 H+ (EC 1.1.2.4; D-LACTATE-DEHYDROGENASE-CYTOCHROME-RXN)
   enzyme: lactate dehydrogenase, encoded by Cre10.g434900; evidence: computational
- 4'-hydroxyechinenone + an oxidized unknown electron carrier => canthaxanthin + a reduced unknown electron carrier (EC 1.1.99; RXN-16410)
   enzyme: β,β-carotene-4-one dehydrogenase, encoded by Cre16.g666050; evidence: computational
- (S)-2-hydroxyglutarate + an oxidized unknown electron carrier <=> 2-oxoglutarate + a reduced unknown electron carrier (EC 1.1.99.2; 2-HYDROXYGLUTARATE-DEHYDROGENASE-RXN)
   enzyme: L-2-hydroxyglutarate dehydrogenase, encoded by Cre13.g574150; evidence: computational
- NADP+ + tropine <=> NADPH + tropinone + H+ (EC 1.1.1.206; TROPINE-DEHYDROGENASE-RXN)
   enzyme: tropinone reductase, encoded by Cre08.g384850; evidence: computational
- succinate semialdehyde + NADH + H+ => 4-hydroxybutanoate + NAD+ (EC 1.1.1.61; 4-HYDROXYBUTYRATE-DEHYDROGENASE-RXN)
   enzyme: succinate semialdehyde reductase, encoded by Cre11.g467617; evidence: computational
- L-arabinitol + NAD+ <=> L-xylulose + NADH + H+ (EC 1.1.1.12; L-ARABINITOL-4-DEHYDROGENASE-RXN)
   enzyme: L-arabitol dehydrogenase, encoded by Cre16.g681200; evidence: computational
- (2R)-3-sulfopropanediol + NAD+ <=> 1-hydroxy-2-oxo-3-sulfopropane + NADH + H+ (EC 1.1.1; RXN-11729)
   enzyme: (R)-sulfopropanediol 2-dehydrogenase, encoded by Cre06.g305600; evidence: computational
- an aldehyde + NADPH + H+ => an alcohol + NADP+ (EC 1.1.1.2; ALCOHOL-DEHYDROGENASE-NADPORNOP+-RXN)
   enzyme: aldehyde reductase, encoded by Cre14.g623650, Cre10.g432900; evidence: computational
- all-trans-retinol + NADP+ <=> all-trans-retinal + NADPH + H+ (EC 1.1.1.300; RXN-10841)
   enzyme: all-trans-retinol dehydrogenase, encoded by Cre03.g191850, Cre08.g380550, Cre02.g113652, Cre16.g685400, Cre03.g162300, Cre13.g587700, Cre08.g381516, Cre09.g397400, Cre08.g375350, Cre09.g398252, Cre11.g480650; evidence: computational
- estrone + NAD(P)H + H+ => 17β-estradiol + NAD(P)+ (EC 1.1.1.62; ESTRADIOL-17-BETA-DEHYDROGENASE-RXN)
   enzyme: estradiol-17β dehydrogenase / estrone reductase, encoded by Cre09.g392430; evidence: computational
- a uridine in tRNA + NADPH + H+ => a 5,6-dihydrouridine in tRNA + NADP+ (EC 1.1.1; RXN0-1281)
   enzyme: dihydrouridine synthase, encoded by Cre09.g387319, Cre06.g284800, Cre15.g636896; evidence: computational
- NAD(P)+ + (R)-glycerate <=> NAD(P)H + hydroxypyruvate + H+ (EC 1.1.1.81; HYDROXYPYRUVATE-REDUCTASE-RXN)
   enzyme: hydroxypyruvate reductase, encoded by Cre02.g087300, Cre06.g295450; evidence: computational
- glycolate + NAD+ <=> H+ + NADH + glyoxylate (EC 1.1.1.26; GLYCOLATE-REDUCTASE-RXN)
   enzyme: glycolate dehydrogenase, encoded by Cre01.g019100, Cre06.g295450; evidence: computational
- a 2-oxo carboxylate + NADPH + H+ => a (2R)-2-hydroxy fatty acid + NADP+ (EC 1.1.1.272; 1.1.1.272-RXN)
   enzyme: (D)-2-hydroxyacid dehydrogenase (NADP+), encoded by Cre16.g689700; evidence: computational
- (R)-3-hydroxybutanoate + NAD+ <=> acetoacetate + NADH + H+ (EC 1.1.1.30; 3-HYDROXYBUTYRATE-DEHYDROGENASE-RXN)
   enzyme: 3-hydroxybutyrate dehydrogenase, encoded by Cre07.g352450, Cre03.g165350, Cre12.g495850; evidence: computational
- phenylacetaldehyde + NADPH + H+ => 2-phenylethanol + NADP+ (EC 1.1.1; RXN-13536)
   enzyme: phenylacetaldehyde reductase, encoded by Cre12.g497653, Cre12.g497500, Cre12.g497700, Cre07.g324800, Cre01.g023600, Cre12.g547800, Cre12.g497652; evidence: computational
- sepiapterin + NADPH + H+ => L-erythro-7,8-dihydrobiopterin + NADP+ (EC 1.1.1.153; SEPIAPTERIN-REDUCTASE-RXN)
   enzyme: 7,8-dihydrobiopterin:NADP+ oxidoreductase, encoded by Cre10.g449600; evidence: computational
- (1R,2S)-homoisocitrate + NAD+ => 2-oxoadipate + CO2 + NADH (EC 1.1.1.87, 1.1.1.286; RXN-7970)
   enzyme: homoisocitrate dehydrogenase, encoded by Cre17.g728800, Cre02.g143250; evidence: computational
- (R)-2-hydroxyglutarate + NAD+ <=> 2-oxoglutarate + NADH + H+ (EC 1.1.1.399; KETOGLUTREDUCT-RXN)
   enzyme: 2-oxoglutarate reductase ((R)-2-hydroxyglutarate-forming), encoded by Cre07.g344550, Cre07.g344400; evidence: computational
- cinnamyl alcohol + NADP+ <=> cinnamaldehyde + NADPH + H+ (EC 1.1.1.195; CINNAMYL-ALCOHOL-DEHYDROGENASE-RXN)
   enzyme: Cinnamyl-alcohol dehydrogenase, encoded by Cre03.g207800, Cre03.g207550; evidence: computational
- an (2R)-2-alkyl-3-oxoalkanoate + NADPH + H+ => a (2R,3S)-2-alkyl-3-hydroxyalkanoate + NADP+ (EC 1.1.1.412; RXN-18556)
   enzyme: 2-alkyl-3-oxo-fatty acid reductase, encoded by Cre03.g199150; evidence: computational
- an aromatic primary alcohol + NADP+ <=> an aromatic aldehyde + NADPH + H+ (EC 1.1.1.91; ARYL-ALCOHOL-DEHYDROGENASE-NADP+-RXN)
   enzyme: Aryl-alcohol dehydrogenase (NADP(+)), encoded by Cre17.g699900, Cre10.g461900; evidence: computational
- eugenol + a carboxylate + NADP+ <=> a coniferyl ester + NADPH (EC 1.1.1.318; RXN-12939)
   enzyme: Eugenol synthase, encoded by Cre11.g477200; evidence: computational
- D-mannonate + NADP+ <=> D-fructuronate + NADPH + H+ (EC 1.1.1; RXN-14368)
   enzyme: D-fructuronate reductase (NADPH), encoded by Cre12.g491100; evidence: computational
- (6R)-L-erythro-5,6,7,8-tetrahydrobiopterin + 2 NADP+ <=> (6R)-6-pyruvoyl-5,6,7,8-tetrahydropterin + 2 NADPH + 2 H+ (EC 1.1.1.153; RXN-8853)
   enzyme: sepiapterin reductase [(6R)-tetrahydrobiopterin-forming], encoded by Cre10.g449600; evidence: computational
- prostaglandin F2α + NADP+ <=> NADPH + prostaglandin E2 + H+ (EC 1.1.1.189; PROSTAGLANDIN-E2-9-REDUCTASE-RXN)
   enzyme: Prostaglandin-E(2) 9-reductase, encoded by Cre17.g731350; evidence: computational
- a secondary alcohol + NADP+ <=> a ketone + NADPH + H+ (EC 1.1.1.184; CARBONYL-REDUCTASE-NADPH-RXN)
   enzyme: Carbonyl reductase (NADPH), encoded by Cre03.g191850, Cre12.g549852, Cre17.g731350; evidence: computational
- D-arabinitol + NADP+ <=> D-ribulose + NADPH + H+ (EC 1.1.1.287; RXN-7972)
   enzyme: D-arabinitol dehydrogenase (NADP(+)), encoded by Cre07.g315750; evidence: computational
- (2R,3S)-3-isopropylmalate + NAD+ => 4-methyl-2-oxopentanoate + CO2 + NADH (EC 1.1.1.85; RXN-13158)
   enzyme: 3-isopropylmalate dehydrogenase, encoded by Cre07.g325400; evidence: computational
- xylitol + NAD(P)+ <=> aldehydo-D-xylose + NAD(P)H + H+ (EC 1.1.1.307; RXN-11315)
   enzyme: D-xylose reductase, encoded by Cre16.g684750; evidence: computational
- a primary alcohol + 2 oxidized azurin => an aldehyde + 2 reduced azurin + 2 H+ (EC 1.1.9.1; RXN-11335)
   enzyme: alcohol dehydrogenase, encoded by Cre16.g651050; evidence: computational
- an aldopyranose + NAD+ <=> a D-aldonolactone + NADH + H+ (EC 1.1.1.121; ALDOSE-1-DEHYDROGENASE-RXN)
   enzyme: Aldose 1-dehydrogenase (NAD(+)), encoded by Cre01.g047600; evidence: computational
- H+ + NADPH + tropinone => NADP+ + pseudotropine (EC 1.1.1.236; TROPINONE-REDUCTASE-RXN)
   enzyme: tropinone reductase, encoded by Cre16.g682100; evidence: computational
- H+ + methylglyoxal + NADH => hydroxyacetone + NAD+ (EC 1.1.1; RXN0-5213)
   enzyme: methylglyoxal reductase, encoded by Cre04.g218500; evidence: computational
- S-(hydroxymethyl)bacillithiol + NAD+ => S-formylbacillithiol + NADH + H+ (EC 1.1.1.306; RXN-18814)
   enzyme: S-(hydroxymethyl)bacillithiol dehydrogenase, encoded by Cre09.g392134; evidence: computational
- histidinol + 2 NAD+ + H2O => L-histidine + 2 NADH + 3 H+ (EC 1.1.1.23; RXN-8001)
   enzyme: Histidinol dehydrogenase, encoded by Cre02.g077350; evidence: computational
- (R)-2-hydroxyglutarate + an oxidized unknown electron carrier => 2-oxoglutarate + a reduced unknown electron carrier (EC 1.1.99.39; RXN-14932)
   enzyme: D-2-hydroxyglutarate dehydrogenase, encoded by Cre08.g370550; evidence: computational
- an all-trans retinol-[cellular-retinol-binding-protein] + NAD+ <=> an all-trans retinal-[cellular-retinol-binding-protein] + NADH + H+ (EC 1.1.1.105; RXN-12581)
   enzyme: all-trans-retinol dehydrogenase, encoded by Cre16.g685400; evidence: computational
- L-allo-threonine + NADP+ => aminoacetone + CO2 + NADPH (EC 1.1.1.381; RXN-16001)
   enzyme: 3-hydroxy acid dehydrogenase, encoded by Cre01.g036400; evidence: computational
- (S)-lactaldehyde + NADP+ <=> methylglyoxal + NADPH + H+ (EC 1.1.1.283; 1.1.1.283-RXN)
   enzyme: methylglyoxal reductase (NADPH-dependent), encoded by Cre03.g201327; evidence: computational
- a (3R)-3-hydroxyacyl-CoA + NADP+ <=> a 2,3,4-saturated 3-oxoacyl-CoA + NADPH + H+ (EC 1.1.1.36; RXN-13279)
   enzyme: Acetoacetyl-CoA reductase, encoded by Cre14.g610501; evidence: computational
- L-gulono-1,4-lactone + oxygen => L-ascorbate + hydrogen peroxide + H+ (EC 1.1.3.8; RXN-13689)
   enzyme: L-gulonolactone oxidase, encoded by Cre03.g177600; evidence: computational
- H+ + NADPH + glyoxylate => glycolate + NADP+ (EC 1.1.1.79; GLYOXYLATE-REDUCTASE-NADP+-RXN)
   enzyme: glyoxylate reductase, encoded by Cre02.g087300, Cre16.g684550, Cre06.g278148, Cre11.g467617; evidence: computational
- D-xylopyranose + NADP+ <=> H+ + NADPH + D-xylono-1,5-lactone (EC 1.1.1.179; D-XYLOSE-1-DEHYDROGENASE-NADP+-RXN)
   enzyme: D-xylose dehydrogenase, encoded by Cre01.g003200; evidence: computational
